Organism: Capsicum annuum
Source: MapMan bin assignment (PLAZA 5.0)

Genes assigned to this bin (1):
- CAN.G689.13

MapMan bin: RNA processing > organelle machinery > RNA modification > C-to-U RNA editing > PPR-type RNA editing factor activities > RNA editing factor (CLB19)
Identifier: 16.11.3.3.4.41
Parent bin: RNA processing > organelle machinery > RNA modification > C-to-U RNA editing > PPR-type RNA editing factor activities
